Organism: Marisediminicola antarctica. Proteins placed by automatic annotation (unreviewed entries).

Other members. Genes: efp (BHD05_10375, A0A7L5AHE7)

Pathway: polypeptide chain elongation (protein biosynthesis) in Marisediminicola antarctica.
